Vitamin B12 metabolism in Faecalibacterium prausnitzii ERR1022279
Subsystem of AGORA2 Faecalibacterium prausnitzii ERR1022279, a genome-scale metabolic model of Faecalibacterium prausnitzii ERR1022279, version 2.01. It holds 23 reactions and 12 genes.

1. Cobinamide adenyltransferase (CBIAT), EC 2.5.1.17
   ATP + Cobinamide + H+ <=> Adenosyl cobinamide + triphosphate(5-)  (cytosol)
   Genes: ERR1022279.contigs.RAST.CDS.427

2. Adenosyl cobinamide kinase (ADOCBIK), EC 2.7.1.156
   Adenosyl cobinamide + ATP => Adenosyl cobinamide phosphate + ADP + H+  (cytosol)
   Genes: ERR1022279.contigs.RAST.CDS.1993

3. Adenosyl cobinamide phosphate guanyltransferase (ACBIPGT), EC 2.7.1.156
   Adenosyl cobinamide phosphate + GTP + H+ => Adenosine-GDP-cobinamide + Diphosphate  (cytosol)
   Genes: ERR1022279.contigs.RAST.CDS.1993

4. Adenosylcobalamin 5-phosphate synthase (ADOCBLS), EC 3.1.3.73
   Adenosine-GDP-cobinamide + N1-(alpha-D-ribosyl)-5,6-dimethylbenzimidazole => Adenosylcobalamin + GMP + H+  (cytosol)
   Genes: ERR1022279.contigs.RAST.CDS.1994

5. Adenosyl cobinamide kinase (GTP) (ADOCBIK2), EC 2.7.1.156
   Adenosyl cobinamide + GTP => Adenosyl cobinamide phosphate + GDP + H+  (cytosol)
   Genes: ERR1022279.contigs.RAST.CDS.1993

6. precorrin-3B C17-methyltransferase (CPC3MT), EC 2.1.1.131
   S-Adenosyl-L-methionine + cobalt-precorrin 3 => S-Adenosyl-L-homocysteine + cobalt-precorrin 4  (cytosol)
   Genes: ERR1022279.contigs.RAST.CDS.1988

7. precorrin-4 C11-methyltransferase (CPC4MT), EC 2.1.1.133
   S-Adenosyl-L-methionine + cobalt-precorrin 4 => S-Adenosyl-L-homocysteine + cobalt-precorrin 5 + H+  (cytosol)
   Genes: ERR1022279.contigs.RAST.CDS.1986

8. precorrin-8X methylmutase (CPC8MM), EC 5.4.1.2
   cobalt-precorrin 8 <=> Cobyrinate  (cytosol)
   Genes: ERR1022279.contigs.RAST.CDS.2000

9. Oxygen Independent coproporphyrinogen-III oxidase (CPPPGO2), EC 1.3.99.22
   2 S-Adenosyl-L-methionine + Coproporphyrinogen III => 2 CO2 + 2 5-Deoxyadenosine + 2 L-methionine + Protoporphyrinogen IX  (cytosol)

10. protoporphyrinogen oxidase (anaerobic) (PPPGO3), EC 1.3.3.4
   3 Fumarate + Protoporphyrinogen IX => Protoporphyrin + 3 Succinate  (cytosol)

11. cob(I)yrinic acid a,c-diamide adenosyltransferase (CYRDAAT), EC 2.5.1.17
   ATP + Cob(I)yrinate a,c diamide + H+ => Adenosyl cobyrinate diamide + triphosphate(5-)  (cytosol)
   Genes: ERR1022279.contigs.RAST.CDS.427

12. adenosylcobyric acid synthase (glutamine-hydrolysing) (ADCYRS), EC 6.3.5.10
   Adenosyl cobyrinate diamide + 4 ATP + 4 L-glutamine + 4 H2O => adenosyl-cobyric acid + 4 ADP + 4 L-glutamate + 4 H+ + 4 phosphate  (cytosol)
   Genes: ERR1022279.contigs.RAST.CDS.1999

13. adenosylcobinamide-phosphate synthase (ADCPS1), EC 6.3.1.10
   adenosyl-cobyric acid + 1-Aminopropan-2-ol + ATP => Adenosyl cobinamide + ADP + H+ + phosphate  (cytosol)
   Genes: ERR1022279.contigs.RAST.CDS.1997

14. adenosylcobinamide-phosphate synthase (ADCPS2), EC 6.3.1.10
   adenosyl-cobyric acid + D-1-Aminopropan-2-ol O-phosphate + ATP => Adenosyl cobinamide phosphate + ADP + H+ + phosphate  (cytosol)
   Genes: ERR1022279.contigs.RAST.CDS.1997

15. precorrin-3B C17-methyltransferase (PC17M), EC 2.1.1.131
   S-Adenosyl-L-methionine + Precorrin 3B => S-Adenosyl-L-homocysteine + 3 H+ + Precorrin 4  (cytosol)
   Genes: ERR1022279.contigs.RAST.CDS.1988

16. precorrin-4 C11-methyltransferase (PC11M), EC 2.1.1.133
   S-Adenosyl-L-methionine + Precorrin 4 => S-Adenosyl-L-homocysteine + H+ + Precorrin 5  (cytosol)
   Genes: ERR1022279.contigs.RAST.CDS.1986

17. precorrin-8X methylmutase (PC8XM), EC 5.4.1.2
   H+ + Precorrin 8 => Hydrogenobyrinate  (cytosol)
   Genes: ERR1022279.contigs.RAST.CDS.2000

18. alpha-ribazole 5-phosphate phosphatase (RZ5PP), EC 3.1.3.-
   N1-(5-Phospho-alpha-D-ribosyl)-5,6-dimethylbenzimidazole + H2O => phosphate + N1-(alpha-D-ribosyl)-5,6-dimethylbenzimidazole  (cytosol)
   Genes: ERR1022279.contigs.RAST.CDS.1781

19. threonine-phosphate decarboxylase (THRPD), EC 4.1.1.81
   H+ + L-Threonine O-3-phosphate => D-1-Aminopropan-2-ol O-phosphate + CO2  (cytosol)
   Genes: ERR1022279.contigs.RAST.CDS.1998

20. uroporphyrinogen methyltransferase (UPP3MT), EC 2.1.1.107
   2 S-Adenosyl-L-methionine + Uroporphyrinogen III => 2 S-Adenosyl-L-homocysteine + dihydrosirohydrochlorin + H+  (cytosol)

21. sirohydrochlorin dehydrogenase (NAD) (SHCHD2), EC 1.3.1.76, 2.1.1.107
   dihydrosirohydrochlorin + NAD+ => H+ + NADH + sirohydrochlorin  (cytosol)

22. sirohydrochlorin cobaltochelatase, irreversible (SHCHCC2), EC 4.99.1.3
   Co2+ + sirohydrochlorin => cobalt-precorrin 2 + H+  (cytosol)
   Genes: ERR1022279.contigs.RAST.CDS.1981 or ERR1022279.contigs.RAST.CDS.1982

23. sirohydrochlorin ferrochelatase (SHCHF), EC 2.1.1.107, 1.3.1.76, 4.99.1.4
   Fe2+ + sirohydrochlorin => 3 H+ + Siroheme  (cytosol)
   Genes: ERR1022279.contigs.RAST.CDS.1981

Genes: ERR1022279.contigs.RAST.CDS.1993, ERR1022279.contigs.RAST.CDS.1997, ERR1022279.contigs.RAST.CDS.1999, ERR1022279.contigs.RAST.CDS.1994, ERR1022279.contigs.RAST.CDS.427, ERR1022279.contigs.RAST.CDS.1988, ERR1022279.contigs.RAST.CDS.1986, ERR1022279.contigs.RAST.CDS.2000, ERR1022279.contigs.RAST.CDS.1781, ERR1022279.contigs.RAST.CDS.1981, ERR1022279.contigs.RAST.CDS.1982, ERR1022279.contigs.RAST.CDS.1998